Organism: Pisum sativum
Source: MapMan bin assignment (PLAZA 5.0)

Component eIF3a (1):
Psat3g048960

Component eIF3j (1):
Psat1g121400

Component eIF3l (1):
Psat5g022480

Component eIF3m (1):
Psat1g068920

Component eIF3b (1):
Psat5g034880

Component eIF3c (2):
Psat4g039600, Psat1g222840

Component eIF3d (2):
Psat3g013320, Psat1g204440

Component eIF3e (2):
Psat6g117080, Psat5g246160

Component eIF3f (2):
Psat2g034600 Psat5g126960

Component eIF3g (3):
Psat7g003640, Psat7g003600, Psat0s1243g0080

Component eIF3h (1):
Psat3g188360

Component eIF3i (2):
Psat1g055120, Psat6g005120

MapMan bin: Protein biosynthesis > translation initiation > Pre-Initiation Complex (PIC) module > eIF3 mRNA-to-PIC binding complex
Identifier: 17.4.1.3
Parent bin: Protein biosynthesis > translation initiation > Pre-Initiation Complex (PIC) module
Child terms with annotated genes: Protein biosynthesis > translation initiation > Pre-Initiation Complex (PIC) module > eIF3 mRNA-to-PIC binding complex > component eIF3a (1); Protein biosynthesis > translation initiation > Pre-Initiation Complex (PIC) module > eIF3 mRNA-to-PIC binding complex > component eIF3j (1); Protein biosynthesis > translation initiation > Pre-Initiation Complex (PIC) module > eIF3 mRNA-to-PIC binding complex > component eIF3l (1); Protein biosynthesis > translation initiation > Pre-Initiation Complex (PIC) module > eIF3 mRNA-to-PIC binding complex > component eIF3m (1); Protein biosynthesis > translation initiation > Pre-Initiation Complex (PIC) module > eIF3 mRNA-to-PIC binding complex > component eIF3b (1); Protein biosynthesis > translation initiation > Pre-Initiation Complex (PIC) module > eIF3 mRNA-to-PIC binding complex > component eIF3c (2); Protein biosynthesis > translation initiation > Pre-Initiation Complex (PIC) module > eIF3 mRNA-to-PIC binding complex > component eIF3d (2); Protein biosynthesis > translation initiation > Pre-Initiation Complex (PIC) module > eIF3 mRNA-to-PIC binding complex > component eIF3e (2); Protein biosynthesis > translation initiation > Pre-Initiation Complex (PIC) module > eIF3 mRNA-to-PIC binding complex > component eIF3f (2); Protein biosynthesis > translation initiation > Pre-Initiation Complex (PIC) module > eIF3 mRNA-to-PIC binding complex > component eIF3g (3); Protein biosynthesis > translation initiation > Pre-Initiation Complex (PIC) module > eIF3 mRNA-to-PIC binding complex > component eIF3h (1); Protein biosynthesis > translation initiation > Pre-Initiation Complex (PIC) module > eIF3 mRNA-to-PIC binding complex > component eIF3i (2)
